Organism: Homo sapiens

Components:
1. ADSS2 (Adenylosuccinate synthetase isozyme 2, UniProt P30520)
2. SMYD1 (Histone-lysine N-methyltransferase SMYD1, UniProt Q8NB12)

hu.MAP: huMAP3_06011.1
Evidence: machine learning method evidence used in automatic assertion (ECO:0008004)

Complex: Predicted complex ADSS2-SMYD1
Complex Portal accession: CPX-24549